# mTOR signaling pathway - Anolis sagrei ordinatus (Brown anole)
KEGG pathway asao04150
Organism: Anolis sagrei ordinatus (Brown anole) (Eukaryotes > Animals > Reptiles > Squamata)
Genes are placed on KEGG's reference pathway by orthology. The organism may not use every step.
Class: Environmental Information Processing > Signal transduction

## Interactions and regulation (reference wiring, genes placed by orthology)
L-Leucine inhibits SESN2.
SESN2 inhibits MIOS group (MIOS, WDR24, WDR59, SEC13).
MIOS group inhibits DEPDC5/NPRL2/NPRL3.
DEPDC5/NPRL2/NPRL3 inhibits 132762907 [RRAGA_B].
132762907 [RRAGA_B] binds RRAGD/RRAGC.
SLC7A5 binds SLC3A2.
AMP activates PRKAA1/PRKAA2.
PRKAA1/PRKAA2 activates the complex of TSC1/TSC2 + TBC1D7 by phosphorylation.
PRKAA1/PRKAA2 inhibits MTOR by phosphorylation.
The complex of TSC1/TSC2 + TBC1D7 inhibits RHEB.
RHEB activates MTOR.
MTOR binds MLST8, 132781866 [TELO2], RPTOR and TTI1.
MTOR activates CLIP1, GRB10, LPIN3/LPIN2/LPIN1 and RPS6KB1/RPS6KB2 by phosphorylation.
MTOR inhibits ULK1/ULK2 and EIF4EBP1 by phosphorylation.
132781866 [TELO2] binds TTI1.
EIF4EBP1 inhibits EIF4E1B group (EIF4E1B, EIF4E2, EIF4E, 132769916 [EIF4E]).
RPS6KB1/RPS6KB2 activates EIF4B and RPS6 by phosphorylation.
The complex of STK11 + STRADA/STRADB + CAB39 activates PRKAA1/PRKAA2 by phosphorylation.
SLC38A9 activates LAMTOR1 group (LAMTOR1, LAMTOR2, LAMTOR3, LAMTOR4, LAMTOR5).
LAMTOR1 group activates the complex of 132762907 [RRAGA_B] + RRAGD/RRAGC.
The complex of 132762907 [RRAGA_B] + RRAGD/RRAGC activates MTOR.
ATP6V1A group (ATP6V1A, ATP6V1B1, ATP6V1B2, ATP6V1C1, ATP6V1C2, ATP6V1D, ATP6V1E1, ATP6V1F, ATP6V1G1, ATP6V1G2, ATP6V1G3, ATP6V1H, 132764454 [ATPeV1A]) activates LAMTOR1 group.
FNIP2 binds FLCN.
The complex of FLCN + FNIP2 activates the complex of 132762907 [RRAGA_B] + RRAGD/RRAGC.
SKP2 inhibits 132762907 [RRAGA_B] by ubiquitination.
RNF152 inhibits 132762907 [RRAGA_B] by ubiquitination.
WNT1 group (WNT1, WNT2B, WNT3, WNT3A, WNT4, WNT5A, WNT5B, WNT6, WNT7A, WNT7B, WNT9B, WNT9A, WNT10B, WNT10A, WNT11, WNT16) activates the complex of FZD1 group (FZD1, FZD7, FZD2, FZD3, FZD4, FZD8, FZD5, FZD6, FZD10, 132763432 [FZD9_10]) + LRP5/LRP6.
The complex of FZD1 group + LRP5/LRP6 activates DVL1/DVL3/DVL2.
DVL1/DVL3/DVL2 inhibits GSK3B.
GSK3B activates the complex of TSC1/TSC2 + TBC1D7 by phosphorylation.
132766766 [TNF]/132766767 [TNF]/132766768 [TNF] activates 132767942 [TNFRSF1A].
132767942 [TNFRSF1A] activates IKBKB.
IKBKB inhibits the complex of TSC1/TSC2 + TBC1D7 by phosphorylation.
FZD1 group binds LRP5/LRP6.
DDIT4 activates the complex of TSC1/TSC2 + TBC1D7.
DEPTOR/132773045 [DEPTOR] inhibits MTOR.
PTEN inhibits Phosphatidylinositol-3,4,5-trisphosphate by phosphorylation.
Phosphatidylinositol-3,4,5-trisphosphate activates PDPK1.
PDPK1 activates AKT3/AKT1/AKT2 by phosphorylation.
AKT3/AKT1/AKT2 activates CHUK.
AKT3/AKT1/AKT2 inhibits AKT1S1 and the complex of TSC1/TSC2 + TBC1D7 by phosphorylation.
AKT1S1 inhibits RPTOR and MTOR.
CHUK activates MTOR by phosphorylation.
MTOR binds RICTOR.
MTOR activates RHOA/132767620 [RHOA], PRKCA/PRKCB/PRKCG and SGK1 by phosphorylation.
RICTOR binds MAPKAP1 and PRR5L.
IGF1/INS activates IGF1R/INSR.
IGF1R/INSR activates GRB2 and IRS1/132777483 [IRS1].
GRB2 activates SOS1/132760717 [SOS].
SOS1/132760717 [SOS] activates HRAS group (HRAS, KRAS, NRAS, 132777938 [KRAS]).
HRAS group activates BRAF/RAF1.
BRAF/RAF1 activates MAP2K1/MAP2K2 by phosphorylation.
MAP2K1/MAP2K2 activates MAPK3/MAPK1 by phosphorylation.
MAPK3/MAPK1 activates RPS6KA2 group (RPS6KA2, RPS6KA6, RPS6KA3, RPS6KA1) by phosphorylation.
MAPK3/MAPK1 inhibits the complex of TSC1/TSC2 + TBC1D7 by phosphorylation.
RPS6KA2 group inhibits the complex of TSC1/TSC2 + TBC1D7 by phosphorylation.
IRS1/132777483 [IRS1] activates PIK3CD group (PIK3CD, PIK3CA, PIK3CB, PIK3R1, PIK3R3, PIK3R2, 132777499 [PIK3CA_B_D]) by phosphorylation.
PIK3CD group activates Phosphatidylinositol-3,4,5-trisphosphate.
PIK3CD group activates MTOR by phosphorylation.
GRB10 inhibits IGF1R/INSR.
RPS6KB1/RPS6KB2 inhibits IRS1/132777483 [IRS1] by phosphorylation.

## Genes
WNT2B (132773463): wingless-type MMTV integration site family, member 2 [K00182]
WNT3 (132778322): wingless-type MMTV integration site family, member 3 [K00312]
WNT3A (132779035): wingless-type MMTV integration site family, member 3 [K00312]
WNT4 (132764963): wingless-type MMTV integration site family, member 4 [K00408]
WNT5A (132769277): wingless-type MMTV integration site family, member 5 [K00444]
WNT5B (132775777): wingless-type MMTV integration site family, member 5 [K00444]
WNT6 (132773776): wingless-type MMTV integration site family, member 6 [K00445]
WNT7A (132769248): wingless-type MMTV integration site family, member 7 [K00572]
WNT7B (132776461): wingless-type MMTV integration site family, member 7 [K00572]
PIK3CD (132764817): phosphatidylinositol 4,5-bisphosphate 3-kinase catalytic subunit delta isoform [K00922; EC 2.7.1.153]
PIK3CA (132770492): phosphatidylinositol 4,5-bisphosphate 3-kinase catalytic subunit alpha isoform [K00922; EC 2.7.1.153]
PIK3CB (132770694): phosphatidylinositol 4,5-bisphosphate 3-kinase catalytic subunit beta isoform isoform X1 [K00922; EC 2.7.1.153]
132777499: phosphatidylinositol 4,5-bisphosphate 3-kinase catalytic subunit alpha isoform-like isoform X1 [K00922; EC 2.7.1.153]
WNT9B (132778321): wingless-type MMTV integration site family, member 9 [K01064]
WNT9A (132779036): wingless-type MMTV integration site family, member 9 [K01064]
PTEN (132771126): phosphatidylinositol 3,4,5-trisphosphate 3-phosphatase and dual-specificity protein phosphatase PTEN [K01110; EC 3.1.3.16, 3.1.3.48, 3.1.3.67]
WNT10B (132768337): wingless-type MMTV integration site family, member 10 [K01357]
WNT10A (132773766): wingless-type MMTV integration site family, member 10 [K01357]
WNT11 (132772293): wingless-type MMTV integration site family, member 11 [K01384]
WNT16 (132776272): wingless-type MMTV integration site family, member 16 [K01558]
ATP6V1H (132774826): V-type proton ATPase subunit H [K02144]
132764454: V-type proton ATPase catalytic subunit A-like [K02145; EC 7.1.2.2]
ATP6V1A (132767932): V-type proton ATPase catalytic subunit A [K02145; EC 7.1.2.2]
ATP6V1B1 (132777303): V-type proton ATPase subunit B, kidney isoform [K02147]
ATP6V1B2 (132782810): V-type proton ATPase subunit B, brain isoform [K02147]
ATP6V1C1 (132775036): V-type proton ATPase subunit C 1 [K02148]
ATP6V1C2 (132782820): V-type proton ATPase subunit C 2 [K02148]
ATP6V1D (132767521): V-type proton ATPase subunit D [K02149]
ATP6V1E1 (132775764): V-type proton ATPase subunit E 1 [K02150]
ATP6V1F (132775621): V-type proton ATPase subunit F [K02151]
ATP6V1G1 (132763655): V-type proton ATPase subunit G 1 [K02152]
ATP6V1G2 (132765235): V-type proton ATPase subunit G 2 [K02152]
ATP6V1G3 (132774445): V-type proton ATPase subunit G 3 [K02152]
FZD2 (132778347): frizzled-2 [K02235]
FZD3 (132761638): frizzled-3 isoform X1 [K02329]
DVL1 (132764828): segment polarity protein dishevelled [K02353]
DVL3 (132770419): segment polarity protein dishevelled [K02353]
DVL2 (132777543): segment polarity protein dishevelled [K02353]
FZD4 (132772248): frizzled-4 [K02354]
FZD8 (132778958): frizzled-8 [K02375]
FZD5 (132778996): frizzled-5 [K02375]
FZD6 (132775039): frizzled-6 [K02376]
FZD1 (132778861): frizzled-1 [K02432]
FZD7 (132779457): frizzled-7 [K02432]
PIK3R1 (132767034): phosphatidylinositol 3-kinase regulatory subunit alpha isoform X1 [K02649]
PIK3R3 (132773868): phosphatidylinositol 3-kinase regulatory subunit gamma isoform X1 [K02649]
PIK3R2 (132780959): phosphatidylinositol 3-kinase regulatory subunit beta [K02649]
PRKCA (132767769): protein kinase C alpha type [K02677; EC 2.7.11.13]
HRAS (132771520): GTPase HRas [K02833]
132763432: frizzled-9-like [K02842]
FZD10 (132781389): frizzled-10 [K02842]
RPS6 (132767435): small subunit ribosomal protein S6e [K02991]
LRP5 (132771577): low density lipoprotein receptor-related protein 5/6 [K03068]
LRP6 (132776437): low density lipoprotein receptor-related protein 5/6 [K03068]
GSK3B (132767946): glycogen synthase kinase-3 beta isoform X1 [K03083; EC 2.7.11.26]
132760717: son of sevenless [K03099]
SOS1 (132761545): son of sevenless homolog 1 [K03099]
132766766: tumor necrosis factor superfamily, member 2 [K03156]
132766767: tumor necrosis factor superfamily, member 2 [K03156]
132766768: tumor necrosis factor superfamily, member 2 [K03156]
132767942: tumor necrosis factor receptor superfamily member 1A-like [K03158]
WNT1 (132766599): wingless-type MMTV integration site family, member 1 [K03209]
EIF4B (132767744): eukaryotic translation initiation factor 4B isoform X1 [K03258]
EIF4E1B (132766676): eukaryotic translation initiation factor 4E type 1B [K03259]
132769916: LOW QUALITY PROTEIN: eukaryotic translation initiation factor 4E-like [K03259]
EIF4E2 (132770406): eukaryotic translation initiation factor 4E type 2 isoform X1 [K03259]
EIF4E (132776990): eukaryotic translation initiation factor 4E [K03259]
SKP2 (132766927): S-phase kinase-associated protein 2 [K03875]
GRB2 (132768620): growth factor receptor-bound protein 2 [K04364]
BRAF (132775824): serine/threonine-protein kinase B-raf isoform X1 [K04365; EC 2.7.11.1]
RAF1 (132769229): RAF proto-oncogene serine/threonine-protein kinase isoform X1 [K04366; EC 2.7.11.1]
MAP2K1 (132762408): dual specificity mitogen-activated protein kinase kinase 1 [K04368; EC 2.7.12.2]
MAP2K2 (132781741): dual specificity mitogen-activated protein kinase kinase 2 [K04369; EC 2.7.12.2]
LAMTOR3 (132776969): ragulator complex protein LAMTOR3 [K04370]
MAPK3 (132777818): mitogen-activated protein kinase 3 [K04371; EC 2.7.11.24]
MAPK1 (132781607): mitogen-activated protein kinase 1 [K04371; EC 2.7.11.24]
RPS6KA2 (132761123): ribosomal protein S6 kinase alpha-2 isoform X1 [K04373; EC 2.7.11.1]
RPS6KA6 (132762994): ribosomal protein S6 kinase alpha-6 [K04373; EC 2.7.11.1]
RPS6KA3 (132771723): ribosomal protein S6 kinase alpha-3 isoform X1 [K04373; EC 2.7.11.1]
RPS6KA1 (132780744): ribosomal protein S6 kinase alpha-1 isoform X1 [K04373; EC 2.7.11.1]
AKT3 (132761223): RAC-gamma serine/threonine-protein kinase isoform X1 [K04456; EC 2.7.11.1]
AKT1 (132761597): RAC-alpha serine/threonine-protein kinase [K04456; EC 2.7.11.1]
AKT2 (132780129): RAC-beta serine/threonine-protein kinase [K04456; EC 2.7.11.1]
CHUK (132771394): inhibitor of nuclear factor kappa-B kinase subunit alpha [K04467; EC 2.7.11.10]
132767620: Ras homolog gene family, member A [K04513]
RHOA (132769106): transforming protein RhoA [K04513]
INS (132761878): insulin [K04526]
INSR (132780958): insulin receptor [K04527; EC 2.7.10.1]
RPS6KB1 (132763369): ribosomal protein S6 kinase beta-1 [K04688; EC 2.7.11.1]
RPS6KB2 (132773269): ribosomal protein S6 kinase beta-2 [K04688; EC 2.7.11.1]
IGF1R (132762556): insulin-like growth factor 1 receptor [K05087; EC 2.7.10.1]
IGF1 (132775850): insulin-like growth factor I isoform X1 [K05459]
PDPK1 (132781891): 3-phosphoinositide-dependent protein kinase 1 [K06276; EC 2.7.11.1]
SLC3A2 (132764298): amino acid transporter heavy chain SLC3A2 isoform X1 [K06519]
PRKAA1 (132766947): 5'-AMP-activated protein kinase catalytic subunit alpha-1 [K07198; EC 2.7.11.31]
PRKAA2 (132773975): 5'-AMP-activated protein kinase catalytic subunit alpha-2 [K07198; EC 2.7.11.31]
MTOR (132764798): serine/threonine-protein kinase mTOR isoform X1 [K07203; EC 2.7.11.1]
RPTOR (132768436): regulatory-associated protein of mTOR isoform X1 [K07204]
EIF4EBP1 (132782468): eukaryotic translation initiation factor 4E-binding protein 1 [K07205]
TSC1 (132763552): hamartin [K07206]
TSC2 (132781932): tuberin isoform X1 [K07207]
RHEB (132778991): GTP-binding protein Rheb [K07208]
IKBKB (132782482): inhibitor of nuclear factor kappa-B kinase subunit beta [K07209; EC 2.7.11.10]
STK11 (132780931): serine/threonine-protein kinase STK11 [K07298; EC 2.7.11.1]
KRAS (132775705): GTPase KRas isoform X1 [K07827]
132777938: GTPase KRas [K07827]
NRAS (132773340): GTPase NRas [K07828]
MLST8 (132781925): target of rapamycin complex subunit LST8 isoform X1 [K08266]
RICTOR (132766940): rapamycin-insensitive companion of mTOR [K08267]
ULK2 (132763268): serine/threonine-protein kinase ULK2 isoform X1 [K08269; EC 2.7.11.1]
DDIT4 (132771152): DNA damage-inducible transcript 4 protein [K08270]
STRADA (132778407): STE20-related kinase adapter protein alpha [K08271]
CAB39 (132770698): calcium binding protein 39 [K08272]
FLCN (132782127): folliculin [K09594]
CLIP1 (132781656): CAP-Gly domain-containing linker protein 1 isoform X1 [K10421]
132781866: telomere length regulation protein TEL2 homolog [K11137]
SGK1 (132760985): serine/threonine-protein kinase Sgk1 isoform X1 [K13302; EC 2.7.11.1]
SLC7A5 (132782858): large neutral amino acids transporter small subunit 1 [K13780]
SEC13 (132769365): protein SEC13 homolog isoform X1 [K14004]
SLC38A9 (132766994): neutral amino acid transporter 9 [K14995]
RNF152 (132774522): E3 ubiquitin-protein ligase RNF152 [K15705; EC 2.3.2.27]
LPIN3 (132773203): phosphatidate phosphatase LPIN3 isoform X1 [K15728; EC 3.1.3.4]
LPIN2 (132774741): phosphatidate phosphatase LPIN2 [K15728; EC 3.1.3.4]
LPIN1 (132782625): phosphatidate phosphatase LPIN1 isoform X1 [K15728; EC 3.1.3.4]
IRS1 (132770665): insulin receptor substrate 1 [K16172]
132777483: insulin receptor substrate 1 [K16172]
AKT1S1 (132777947): proline-rich AKT1 substrate 1 [K16184]
132762907: Ras-related GTP-binding protein A/B [K16185]
RRAGD (132760794): ras-related GTP-binding protein D [K16186]
RRAGC (132780342): ras-related GTP-binding protein C [K16186]
LAMTOR5 (132773796): ragulator complex protein LAMTOR5 [K16344]
STRADB (132779571): STE20-related kinase adapter protein beta [K17532]
PRKCB (132781913): protein kinase C beta type isoform X1 [K19662; EC 2.7.11.13]
PRKCG (132777885): protein kinase C gamma type [K19663; EC 2.7.11.13]
GRB10 (132778499): growth factor receptor-bound protein 10 [K20064]
SESN2 (132780588): sestrin 2 [K20394]
TBC1D7 (132774599): TBC1 domain family member 7 [K20396]
LAMTOR1 (132772326): ragulator complex protein LAMTOR1 [K20397]
LAMTOR2 (132764445): ragulator complex protein LAMTOR2 [K20398]
LAMTOR4 (132779286): ragulator complex protein LAMTOR4 [K20399]
FNIP2 (132776768): folliculin-interacting protein 2 [K20401]
132773045: DEP domain-containing mTOR-interacting protein [K20402]
DEPTOR (132775082): DEP domain-containing mTOR-interacting protein [K20402]
TTI1 (132772961): TELO2-interacting protein 1 homolog [K20403]
DEPDC5 (132781191): SEA/GATOR complex protein SEA1/DEPDC5 [K20404]
NPRL2 (132769136): nitrogen permease regulator 2 [K20405]
NPRL3 (132782047): nitrogen permease regulator 3 [K20406]
MIOS (132778821): SEA/GATOR complex protein SEA4/MIOS [K20407]
WDR24 (132781798): SEA/GATOR complex protein SEA2/WDR24 [K20408]
WDR59 (132783014): SEA/GATOR complex protein SEA3/WDR59 [K20409]
MAPKAP1 (132763693): target of rapamycin complex 2 subunit MAPKAP1/AVO1 [K20410]
PRR5L (132768614): proline-rich protein 5 [K20411]
ULK1 (132781402): serine/threonine-protein kinase ULK1 isoform X1 [K21357; EC 2.7.11.1]
CASTOR2 (132763462): cytosolic arginine sensor for mTORC1 subunit 2 [K23081]
